A KEGG organism pathway
Organism: Leucobacter rhizosphaerae (Prokaryotes > Bacteria > Actinomycetota > Leucobacter)
Projected from a reference pathway through KEGG orthologs, so not all of it need apply to this organism.

## Reactions
* 1-Hydroxymethylnaphthalene => 1-Naphthaldehyde. 1-Hydroxymethylnaphthalene + NAD+ <=> 1-Naphthaldehyde + NADH + H+ (R06917, EC 1.1.1.1). Catalysed by S-(hydroxymethyl)glutathione dehydrogenase / alcohol dehydrogenase: MUN76_06325, MUN76_08355, MUN76_08365, MUN76_11725, MUN76_11875; alcohol dehydrogenase, propanol-preferring: adhP (MUN76_04000), MUN76_13415.
* (2-Naphthyl)methanol => 2-Naphthaldehyde. (2-Naphthyl)methanol + NAD+ <=> 2-Naphthaldehyde + NADH + H+ (R06927, EC 1.1.1.1). Catalysed by S-(hydroxymethyl)glutathione dehydrogenase / alcohol dehydrogenase: MUN76_06325, MUN76_08355, MUN76_08365, MUN76_11725, MUN76_11875; alcohol dehydrogenase, propanol-preferring: adhP, MUN76_13415.

Name of this pathway: Naphthalene degradation - Leucobacter rhizosphaerae
KEGG pathway lrp00626
Class: Metabolism > Xenobiotics biodegradation and metabolism
